Organism: Jiangella asiatica. Proteins placed by automatic annotation (unreviewed entries).

Other members. Genes: E1269_28385 (A0A4R5CIC6)

Pathway: protein glycosylation (protein modification) in Jiangella asiatica.
